One subsystem of EMBL GEMs Oceanimonas smirnovii ATCC BAA 899, a genome-scale metabolic model of Oceanimonas smirnovii ATCC BAA 899: 10 reactions and 11 genes.
The model file names no subsystems; reactions are grouped by the subsystem or pathway that their identifiers have in BiGG, VMH, KEGG or MetaCyc, so a group may be only a fragment of its pathway.

1. Dihydrofolate reductase
   7,8-Dihydrofolate + Nicotinamide adenine dinucleotide phosphate <-> Nicotinamide adenine dinucleotide phosphate - reduced + Folate  (cytosol)
   Genes: WP_019935313.1

2. Glycolaldehyde dehydrogenase, EC 1.2.1.21
   Glycolaldehyde + H2O + Nicotinamide adenine dinucleotide -> Glycolate + 2 H+ + Nicotinamide adenine dinucleotide - reduced  (cytosol)

3. Aminomethyltransferase, EC 2.1.2.10
   5-Formyltetrahydrofolate + H+ -> H2O + 5,10-Methenyltetrahydrofolate  (cytosol)
   Genes: WP_019935573.1

4. Methenyltetrahydrofolate cyclohydrolase, EC 3.5.4.9
   H2O + 5,10-Methenyltetrahydrofolate <-> 10-Formyltetrahydrofolate + H+  (cytosol)
   Genes: WP_019934148.1

5. Formyltetrahydrofolate deformylase, EC 3.5.1.10
   10-Formyltetrahydrofolate + H2O -> Formate + H+ + 5,6,7,8-Tetrahydrofolate  (cytosol)
   Genes: WP_019934112.1 or WP_019934928.1

6. Glycine Cleavage System, EC 2.1.2.10
   Glycine + Nicotinamide adenine dinucleotide + 5,6,7,8-Tetrahydrofolate -> CO2 + 5,10-Methylenetetrahydrofolate + Nicotinamide adenine dinucleotide - reduced + Ammonium  (cytosol)
   Genes: WP_019933141.1 and WP_019935579.1 and WP_019935580.1 and WP_019935581.1

7. Methylenetetrahydrofolate dehydrogenase (NADP), EC 1.5.1.5
   5,10-Methylenetetrahydrofolate + Nicotinamide adenine dinucleotide phosphate <-> 5,10-Methenyltetrahydrofolate + Nicotinamide adenine dinucleotide phosphate - reduced  (cytosol)
   Genes: WP_019934148.1

8. Tetrahydrofolate aminomethyltransferase, EC 2.1.2.10
   H2O + 5,10-Methenyltetrahydrofolate -> 5-Formyltetrahydrofolate + H+  (cytosol)
   Genes: WP_019935929.1

9. 5,10-methylenetetrahydrofolate reductase (NADH), EC 1.5.1.20
   2 H+ + 5,10-Methylenetetrahydrofolate + Nicotinamide adenine dinucleotide - reduced -> 5-Methyltetrahydrofolate + Nicotinamide adenine dinucleotide  (cytosol)
   Genes: WP_019935823.1

10. 5,10-methylenetetrahydrofolate reductase (NADH), EC 1.5.1.20
   H+ + 5,10-Methylenetetrahydrofolate + Nicotinamide adenine dinucleotide - reduced -> 5-Methyltetrahydrofolate + Nicotinamide adenine dinucleotide  (cytosol)
   Genes: WP_019935823.1

Subsystem: Folate Metabolism